DTTP biosynthesis in Indicator maculatus

Class: Pyrimidine metabolism. Proteins placed by automatic annotation (unreviewed entries).

Member: thymidylate synthase (EC 2.1.1.45). Genes: Tyms (INDMAC_R02424, A0A7L1GN33)
  dUMP + (6R)-5,10-methylene-5,6,7,8-tetrahydrofolate = 7,8-dihydrofolate + dTMP [RHEA:12104]
